Triacylglycerol degradation in Neotoma lepida

Class: Glycerolipid metabolism. Proteins placed by automatic annotation (unreviewed entries).

Member: triacylglycerol lipase (EC 3.1.1.3); hormone-sensitive lipase (EC 3.1.1.79). Genes: A6R68_12825 (A0A1A6H4T2)
  a triacylglycerol + H2O = a diacylglycerol + a fatty acid + H(+) [RHEA:12044]
  1-(9Z-octadecenoyl)-glycerol + H2O = glycerol + (9Z)-octadecenoate + H(+) [RHEA:38487]
  1,2,3-tri-(9Z-octadecenoyl)-glycerol + H2O = di-(9Z)-octadecenoylglycerol + (9Z)-octadecenoate + H(+) [RHEA:38575]
  2-(9Z-octadecenoyl)-glycerol + H2O = glycerol + (9Z)-octadecenoate + H(+) [RHEA:38491]
  1,2-di-(9Z-octadecenoyl)-glycerol + (9Z)-octadecenoate + H(+) = 1,2,3-tri-(9Z-octadecenoyl)-glycerol + H2O [RHEA:38379]
  2-(5Z,8Z,11Z,14Z-eicosatetraenoyl)-glycerol + H2O = glycerol + (5Z,8Z,11Z,14Z)-eicosatetraenoate + H(+) [RHEA:26132]
  cholesteryl (9Z-octadecenoate) + H2O = cholesterol + (9Z)-octadecenoate + H(+) [RHEA:33875]
  1,3-di-(9Z-octadecenoyl)-glycerol + H2O = 1-(9Z-octadecenoyl)-glycerol + (9Z)-octadecenoate + H(+) [RHEA:39939]
  1,2-di-(9Z-octadecenoyl)-glycerol + H2O = (9Z-octadecenoyl)-glycerol + (9Z)-octadecenoate + H(+) [RHEA:38455]
  2,3-di-(9Z)-octadecenoyl-sn-glycerol + H2O = 2-(9Z-octadecenoyl)-glycerol + (9Z)-octadecenoate + H(+) [RHEA:38383]
  1,2-di-(9Z-octadecenoyl)-glycerol + H2O = 2-(9Z-octadecenoyl)-glycerol + (9Z)-octadecenoate + H(+) [RHEA:38659]
  a diacylglycerol + H2O = a monoacylglycerol + a fatty acid + H(+) [RHEA:32731]
  1,2-di-(9Z-octadecenoyl)-sn-glycerol + H2O = (9Z-octadecenoyl)-glycerol + (9Z)-octadecenoate + H(+) [RHEA:39935]
  all-trans-retinyl hexadecanoate + H2O = all-trans-retinol + hexadecanoate + H(+) [RHEA:13933]
  1-O-hexadecyl-2-acetyl-sn-glycerol + H2O = 1-O-hexadecyl-sn-glycerol + acetate + H(+) [RHEA:38563]
  a monoacylglycerol + H2O = glycerol + a fatty acid + H(+) [RHEA:15245]
